Nucleotide metabolism > purines > ribonucleotide (RN) anabolism > adenylosuccinate synthase
Erigeron canadensis, MapMan bin assignment (PLAZA 5.0)

Identifier: 6.1.1.10
Parent bin: Nucleotide metabolism > purines > ribonucleotide (RN) anabolism

Genes assigned to this bin (1):
- ECA236G5045
